One subsystem of Ruminococcus_torques (ChildrenGutMicrobialGEMs), a genome-scale metabolic model of Mediterraneibacter torques: 15 reactions.

reaction | equation | compartment | EC | gene rule | PMID
L-Arginine carboxy-lyase | H+ + L-Arginine => CO2 + Agmatine | cyrosol | 4.1.1.19 | - | -
Agmatine amidinohydrolase | H2O + Agmatine => Putrescine + Urea | cyrosol | 3.5.3.11 | - | -
L-Proline:NAD+ 5-oxidoreductase | L-Proline + NAD <=> H+ + NADH + 1-Pyrroline-5-carboxylate | cyrosol | 1.5.1.2 | - | -
L-Proline:NADP+ 5-oxidoreductase | NADP + L-Proline <=> H+ + NADPH + 1-Pyrroline-5-carboxylate | cyrosol | 1.5.1.2 | - | -
N2-Acetyl-L-ornithine:2-oxoglutarate aminotransferase | 2-Oxoglutarate + N-Acetylornithine <=> L-Glutamate + 2-Acetamido-5-oxopentanoate | cyrosol | 2.6.1.11 | - | -
ATP:L-glutamate 5-phosphotransferase | H+ + ATP + L-Glutamate <=> ADP + L-Glutamyl 5-phosphate | cyrosol | 2.7.2.11 | - | -
L-Glutamate-5-semialdehyde:NADP+ 5-oxidoreductase (phosphorylationg) | NADPH + L-Glutamyl 5-phosphate => Phosphate + NADP + L-Glutamate5-semialdehyde | cyrosol | 1.2.1.41 | - | -
L-glutamate 5-semialdehyde dehydratase (spontaneous) | L-Glutamate5-semialdehyde => H+ + H2O + 1-Pyrroline-5-carboxylate | cyrosol | - | unknown gene | -
Acetyl-CoA:L-glutamate N-acetyltransferase | Acetyl-CoA + L-Glutamate => H+ + CoA + N-Acetyl-L-glutamate | cyrosol | 2.3.1.1 | - | -
N2-Acetyl-L-ornithine:L-glutamate N-acetyltransferase | L-Glutamate + N-Acetylornithine <=> Ornithine + N-Acetyl-L-glutamate | cyrosol | 2.3.1.35 | - | -
L-Ornithine carboxy-lyase | H+ + Ornithine => CO2 + Putrescine | cyrosol | 4.1.1.17 | - | -
Carbamoyl-phosphate:L-ornithine carbamoyltransferase | Carbamoylphosphate + Ornithine <=> 2 H+ + Phosphate + Citrulline | cyrosol | 2.1.3.3 | - | -
N2-Acetyl-L-ornithine amidohydrolase | H2O + N-Acetylornithine <=> Acetate + Ornithine | cyrosol | 3.5.1.14 | - | -
ATP:N-acetyl-L-glutamate 5-phosphotransferase | H+ + ATP + N-Acetyl-L-glutamate <=> ADP + n-acetylglutamyl-phosphate | cyrosol | 2.7.2.8 | - | -
N-Acetyl-L-glutamate-5-semialdehyde:NADP+ 5-oxidoreductase | Phosphate + NADP + 2-Acetamido-5-oxopentanoate <=> NADPH + n-acetylglutamyl-phosphate | cyrosol | 1.2.1.38 | - | -

Subsystem: Arginine and proline metabolism